Organism: Halobaculum saliterrae. Proteins placed by automatic annotation (unreviewed entries).

Sub-pathway: L-seryl-tRNA(Sec) from L-serine and tRNA(Sec)
Step 1 of 1: serine--tRNA ligase (EC 6.1.1.11). Genes: serS (GRX01_02025, A0A6B0SP12)
  tRNA(Ser) + L-serine + ATP = L-seryl-tRNA(Ser) + AMP + diphosphate + H(+) [RHEA:12292]
  tRNA(Sec) + L-serine + ATP = L-seryl-tRNA(Sec) + AMP + diphosphate + H(+) [RHEA:42580]

Pathway: selenocysteinyl-tRNA(Sec) biosynthesis (aminoacyl-trna biosynthesis) in Halobaculum saliterrae.
